One subsystem of EMBL GEMs Gorillibacterium massiliense G5, a genome-scale metabolic model of Gorillibacterium massiliense G5: 5 reactions and 6 genes.
The model file names no subsystems; reactions are grouped by the subsystem or pathway that their identifiers have in BiGG, VMH, KEGG or MetaCyc, so a group may be only a fragment of its pathway.

1. Futalosine synthase
   Chorismate + H+ + IMP + Phosphoenolpyruvate => CO2 + 2 Phosphate + Pyruvate + Futalosine  (cytosol)
   Genes: WP_052339623.1

2. Futalosine hydrolase, EC 3.2.2.26
   H2O + Futalosine => Hypoxanthine + De-hypoxanthine futalosine  (cytosol)
   Genes: WP_040951452.1

3. Dehypoxanthinylfutalosine cyclase
   2 S-Adenosyl-L-methionine + 2 Flavodoxin reduced + De-hypoxanthine futalosine => 2 5'-Deoxyadenosine + 2 Flavodoxin semi oxidized + 2 L-Methionine + Cyclic de-hypoxanthine futalosine  (cytosol)
   Genes: WP_040952927.1 or WP_081756848.1

4. 1,4-dihydroxy-6-naphthoate synthase
   Cyclic de-hypoxanthine futalosine => 1,4-Dihydroxy-2-naphthoate + D-Glyceraldehyde  (cytosol)
   Genes: WP_040951473.1

5. Phosphopantothenate-cysteine ligase, EC 6.3.2.5
   D-4'-Phosphopantothenate + CTP + L-Cysteine => N-((R)-4-Phosphopantothenoyl)-L-cysteine + CDP + H+ + Phosphate  (cytosol)
   Genes: WP_052339175.1

Genes: WP_040951473.1, WP_040952927.1, WP_081756848.1, WP_040951452.1, WP_052339623.1, WP_052339175.1

Subsystem: Vitamins and Cofactor Biosynthesis